One subsystem of EMBL GEMs Blastococcus saxobsidens DD2, a genome-scale metabolic model of Blastococcus saxobsidens DD2: 4 reactions and 6 genes.
The model file names no subsystems; reactions are grouped by the subsystem or pathway that their identifiers have in BiGG, VMH, KEGG or MetaCyc, so a group may be only a fragment of its pathway.

reaction | equation | compartment | EC | gene rule | PMID
Fatty acid  CoA ligase  hexadecanoate | ATP + CoA + Hexadecanoate (n-C16:0) => AMP + Palmitoyl-CoA (n-C16:0CoA) + Diphosphate | cytosol | 6.2.1.3 | WP_014374512.1 or WP_014375074.1 or WP_014375566.1 or WP_014375915.1 or WP_014377673.1 or WP_014378295.1 | -
Fatty acid  CoA ligase  hexadecenoate | ATP + CoA + Hexadecenoate (n-C16:1) => AMP + Hexadecenoyl-CoA (n-C16:1CoA) + Diphosphate | cytosol | - | WP_014374512.1 or WP_014375566.1 or WP_014377673.1 or WP_014378295.1 | -
Fatty acid  CoA ligase  octadecanoate | ATP + CoA + Octadecanoate (n-C18:0) => AMP + Diphosphate + Stearoyl-CoA (n-C18:0CoA) | cytosol | 6.2.1.3 | - | -
Fatty acid  CoA ligase  octadecenoate | ATP + CoA + Octadecenoate (n-C18:1) => AMP + Octadecenoyl-CoA (n-C18:1CoA) + Diphosphate | cytosol | - | WP_014374512.1 or WP_014375566.1 or WP_014377673.1 or WP_014378295.1 | -

Genes: WP_014374512.1, WP_014375074.1, WP_014375566.1, WP_014375915.1, WP_014377673.1, WP_014378295.1

Subsystem: Fatty acid activation